A KEGG organism pathway
Organism: Muribaculum gordoncarteri (Prokaryotes > Bacteria > Bacteroidota > Muribaculum)
Genes are placed on KEGG's reference pathway by orthology. The organism may not use every step.

[Reactions]
  L-Tyrosine <=> 3-(4-Hydroxyphenyl)pyruvate. L-Tyrosine + 2-Oxoglutarate <=> 3-(4-Hydroxyphenyl)pyruvate + L-Glutamate (R00734, EC 2.6.1.1, 2.6.1.9). Catalysed by aspartate aminotransferase: E7746_04555, E7746_13755; histidinol-phosphate aminotransferase: hisC (E7746_11570).

The pathway described above: Novobiocin biosynthesis - Muribaculum gordoncarteri
KEGG pathway mgod00401
Class: Metabolism > Biosynthesis of other secondary metabolites
